Cofactor and Prosthetic Group Biosynthesis in Halanaeroarchaeum sulfurireducens
Subsystem of KBase model GCF_001305655.1, a genome-scale metabolic model of Halanaeroarchaeum sulfurireducens. It holds 3 reactions.
The model file names no subsystems; reactions are grouped by the subsystem or pathway that their identifiers have in BiGG, VMH, KEGG or MetaCyc, so a group may be only a fragment of its pathway.

reaction | equation | compartment | EC | gene rule | PMID
rxn08131_c0: 4-amino-2-methyl-5-phosphomethylpyrimidine synthetase | H2O + NAD + AIR => NADH + 2 Formate + 4 H+ + 4-Amino-5-phosphomethyl-2-methylpyrimidine | cytosol | - | - | -
rxn09310_c0: thiazole phosphate synthesis | ATP + L-Tyrosine + L-Cysteine + 1-deoxy-D-xylulose5-phosphate => H2O + CO2 + PPi + AMP + L-Alanine + 2 H+ + 4-Methyl-5--2-phosphoethyl-thiazole + 4-Hydroxy-benzylalcohol | cytosol | - | - | -
rxn10094_c0: S-adenosylmethione:2-demethylmenaquinone methyltransferase | S-Adenosyl-L-methionine + 2-Demethylmenaquinone 8 => S-Adenosyl-homocysteine + H+ + Menaquinone 8 | cytosol | - | - | -